Paxx
Organism: Rattus norvegicus (translated from human by orthology)
Evidence: text mining, prediction, high-throughput screens or automatic expansion of pathway diagrams; not curated as such by hand
Identifier: A0A0G2QC22

Text-mined or predicted regulation:
- Transcription factors without a cited paper, each regulates transcription of Paxx: E2f4 [ARACNe-GTEx, HOCOMOCO, PAZAR, DoRothEA confidence B]; Esr1, Mitf [PAZAR, DoRothEA confidence D]; Fos [HOCOMOCO, PAZAR, DoRothEA confidence C]; Zfp263 [ENCODE-proximal]